MapMan bin: Protein homeostasis > proteolysis > threonine-type peptidase activities
Species: Citrus clementina
Database: MapMan bin assignment (PLAZA 5.0)
Identifier: 19.4.4
Parent bin: Protein homeostasis > proteolysis
Child terms with annotated genes: Protein homeostasis > proteolysis > threonine-type peptidase activities > T3-class gamma-glutamyl transpeptidase (GGT) (3)

Protein homeostasis > proteolysis > threonine-type peptidase activities > T3-class gamma-glutamyl transpeptidase (GGT) (3):
LOC18037324, LOC18056151, LOC18056152
